Organism: Corynebacterium aquilae DSM 44791. Proteins placed by automatic annotation (unreviewed entries).

Sub-pathway: NH(3) and pyruvate from L-alanine
Step 1 of 1: alanine dehydrogenase (EC 1.4.1.1). Genes: CAQU_06590 (A0A1L7CG27)
  L-alanine + NAD(+) + H2O = pyruvate + NH4(+) + NADH + H(+) [RHEA:18405]

Pathway: L-alanine degradation via dehydrogenase pathway (amino-acid degradation) in Corynebacterium aquilae DSM 44791.
